Rodentibacter abscessus THUN1654

Carbohydrate-active enzymes of this genome, by CAZy family (locus or protein name [GenBank protein]).
Taxonomy ID: 3381777
Lineage: cellular organisms; Bacteria; Pseudomonadati; Pseudomonadota; Gammaproteobacteria; Pasteurellales; Pasteurellaceae; Rodentibacter
Glycoside Hydrolases (GH) in 16 proteins; GlycosylTransferases (GT) in 28 proteins; Carbohydrate Esterases (CE) in 2 proteins; Carbohydrate-Binding Modules (CBM) in 6 proteins

GH2 (1): THUN1654_14100 [BFU60573.1]
GH3 (1): THUN1654_02600 (NagZ) [BFU59423.1]
GH13 (1): THUN1654_19890 (TreC) [BFU61152.1]
GH23 (3): THUN1654_19930 (MltC) [BFU61156.1]; THUN1654_18450 (MltF) [BFU61008.1]; THUN1654_00370 [BFU59200.1]
GH24 (1): THUN1654_16090 [BFU60772.1]
GH32 (1): THUN1654_05100 [BFU59673.1]
GH36 (1): THUN1654_05200 [BFU59683.1]
GH77 (1): THUN1654_13050 (MalQ) [BFU60468.1]
GH102 (1): THUN1654_09000 (MltA) [BFU60063.1]
GH103 (1): THUN1654_07940 [BFU59957.1]
GHnc (1): THUN1654_20500 [BFU61213.1]
GT2 (7): THUN1654_10580 [BFU60221.1]; THUN1654_07950 (LsgF) [BFU59958.1]; THUN1654_07960 (LsgE) [BFU59959.1]; THUN1654_17510 [BFU60914.1]; THUN1654_14550 [BFU60618.1]; THUN1654_18140 (fragment) [BFU60977.1]; THUN1654_18900 [BFU61053.1]
GT5 (1): THUN1654_11880 (GlgA) [BFU60351.1]
GT9 (4): THUN1654_16250 (WaaF) [BFU60788.1]; THUN1654_10950 [BFU60258.1]; THUN1654_00830 [BFU59246.1]; THUN1654_16260 (RfaC) [BFU60789.1]
GT19 (1): THUN1654_18270 (LpxB) [BFU60990.1]
GT25 (2): THUN1654_07980 (LsgD) [BFU59961.1]; THUN1654_19030 [BFU61066.1]
GT28 (1): THUN1654_09290 (MurG) [BFU60092.1]
GT30 (1): THUN1654_18910 (WaaA) [BFU61054.1]
GT35 (2): THUN1654_11870 [BFU60350.1]; THUN1654_13060 (GlgP) [BFU60469.1]
GT41 (1): THUN1654_13540 [BFU60517.1]
GT51 (3): THUN1654_04830 (MrcB) [BFU59646.1]; THUN1654_16300 [BFU60793.1]; THUN1654_00350 (MtgA) [BFU59198.1]
GT119 (2): THUN1654_20120 (RodA) [BFU61175.1]; THUN1654_09300 (FtsW) [BFU60093.1]
GT121 (2): THUN1654_10960 [BFU60259.1]; THUN1654_10540 [BFU60217.1]
GT129 (1): THUN1654_07970 [BFU59960.1]
CE9 (1): THUN1654_12000 (NagA) [BFU60363.1]
CE11 (1): THUN1654_09230 (LpxC) [BFU60086.1]
CBM40+GH33 (1): THUN1654_18970 [BFU61060.1]
CBM48+GH13 (2): THUN1654_11900 (GlgX) [BFU60353.1]; THUN1654_11910 (GlgB) [BFU60354.1]
CBM50 (2): THUN1654_12960 (LysM) [BFU60459.1]; THUN1654_14420 (NlpD) [BFU60605.1]
CBM50+CBM50+CBM50 (1): THUN1654_01290 [BFU59292.1]